# Ribosome - Streptomyces argyrophylli
KEGG pathway sarg03010
Organism: Streptomyces argyrophylli (Prokaryotes > Bacteria > Actinomycetota > Streptomyces)
Projected from a reference pathway through KEGG orthologs, so not all of it need apply to this organism.
Class: Genetic Information Processing > Translation

## Genes
* HKX69_08985: 16S ribosomal RNA [K01977]
* HKX69_15065: 16S ribosomal RNA [K01977]
* HKX69_18410: 16S ribosomal RNA [K01977]
* HKX69_20785: 16S ribosomal RNA [K01977]
* HKX69_27155: 16S ribosomal RNA [K01977]
* HKX69_29295: 16S ribosomal RNA [K01977]
* HKX69_08980: 23S ribosomal RNA [K01980]
* HKX69_15060: 23S ribosomal RNA [K01980]
* HKX69_18415: 23S ribosomal RNA [K01980]
* HKX69_20790: 23S ribosomal RNA [K01980]
* HKX69_27160: 23S ribosomal RNA [K01980]
* HKX69_29300: 23S ribosomal RNA [K01980]
* rrf (HKX69_08975): 5S ribosomal RNA [K01985]
* rrf (HKX69_15055): 5S ribosomal RNA [K01985]
* rrf (HKX69_18420): 5S ribosomal RNA [K01985]
* rrf (HKX69_20795): 5S ribosomal RNA [K01985]
* rrf (HKX69_27165): 5S ribosomal RNA [K01985]
* rrf (HKX69_29305): 5S ribosomal RNA [K01985]
* rpsA (HKX69_25995): 30S ribosomal protein S1 [K02945]
* rpsB (HKX69_09495): 30S ribosomal protein S2 [K02967]
* rpsC (HKX69_14015): 30S ribosomal protein S3 [K02982]
* rpsD (HKX69_28740): 30S ribosomal protein S4 [K02986]
* rpsE (HKX69_13955): 30S ribosomal protein S5 [K02988]
* rpsF (HKX69_17515): 30S ribosomal protein S6 [K02990]
* rpsG (HKX69_14075): 30S ribosomal protein S7 [K02992]
* rpsH (HKX69_13970): 30S ribosomal protein S8 [K02994]
* rpsI (HKX69_13875): 30S ribosomal protein S9 [K02996]
* rpsJ (HKX69_14050): 30S ribosomal protein S10 [K02946]
* rpsK (HKX69_13910): 30S ribosomal protein S11 [K02948]
* HKX69_14080: 30S ribosomal protein S12 [K02950]
* rpsM (HKX69_13915): 30S ribosomal protein S13 [K02952]
* HKX69_13980: type Z 30S ribosomal protein S14 [K02954]
* rpsO (HKX69_09035): 30S ribosomal protein S15 [K02956]
* rpsP (HKX69_09600): 30S ribosomal protein S16 [K02959]
* rpsQ (HKX69_14000): 30S ribosomal protein S17 [K02961]
* HKX69_17525: 30S ribosomal protein S18 [K02963]
* rpsS (HKX69_14025): 30S ribosomal protein S19 [K02965]
* rpsT (HKX69_23270): 30S ribosomal protein S20 [K02968]
* rplA (HKX69_14140): 50S ribosomal protein L1 [K02863]
* rplB (HKX69_14030): 50S ribosomal protein L2 [K02886]
* rplC (HKX69_14045): 50S ribosomal protein L3 [K02906]
* rplD (HKX69_14040): 50S ribosomal protein L4 [K02926]
* rplE (HKX69_13985): 50S ribosomal protein L5 [K02931]
* rplF (HKX69_13965): 50S ribosomal protein L6 [K02933]
* rplI (HKX69_17530): 50S ribosomal protein L9 [K02939]
* rplJ (HKX69_14130): 50S ribosomal protein L10 [K02864]
* rplK (HKX69_14145): 50S ribosomal protein L11 [K02867]
* rplL (HKX69_14125): 50S ribosomal protein L7/L12 [K02935]
* rplM (HKX69_13880): 50S ribosomal protein L13 [K02871]
* rplN (HKX69_13995): 50S ribosomal protein L14 [K02874]
* rplO (HKX69_13945): 50S ribosomal protein L15 [K02876]
* rplP (HKX69_14010): 50S ribosomal protein L16 [K02878]
* rplQ (HKX69_13900): 50S ribosomal protein L17 [K02879]
* rplR (HKX69_13960): 50S ribosomal protein L18 [K02881]
* rplS (HKX69_09580): 50S ribosomal protein L19 [K02884]
* rplT (HKX69_28185): 50S ribosomal protein L20 [K02887]
* rplU (HKX69_23055): 50S ribosomal protein L21 [K02888]
* rplV (HKX69_14020): 50S ribosomal protein L22 [K02890]
* rplW (HKX69_14035): 50S ribosomal protein L23 [K02892]
* rplX (HKX69_13990): 50S ribosomal protein L24 [K02895]
* HKX69_20140: 50S ribosomal protein L25/general stress protein Ctc [K02897]
* rpmA (HKX69_23060): 50S ribosomal protein L27 [K02899]
* HKX69_09765: 50S ribosomal protein L28 [K02902]
* HKX69_14005: 50S ribosomal protein L29 [K02904]
* rpmD (HKX69_13950): 50S ribosomal protein L30 [K02907]
* rpmE (HKX69_10965): 50S ribosomal protein L31 [K02909]
* HKX69_30560: type B 50S ribosomal protein L31 [K02909]
* rpmF (HKX69_09720): 50S ribosomal protein L32 [K02911]
* rpmG (HKX69_14220): 50S ribosomal protein L33 [K02913]
* rpmH (HKX69_17390): 50S ribosomal protein L34 [K02914]
* rpmI (HKX69_28180): 50S ribosomal protein L35 [K02916]
* rpmJ (HKX69_13920): 50S ribosomal protein L36 [K02919]
